Enzyme classification > EC_5 isomerases > EC_5.2 cis-trans-isomerase
Cenchrus purpureus, MapMan bin assignment (PLAZA 5.0)

Identifier: 50.5.2
Parent bin: Enzyme classification > EC_5 isomerases

Genes assigned to this bin (9):
- GWHGAORA005731
- GWHGAORA042041
- GWHGAORA020154
- GWHGAORA043420
- GWHGAORA001191
- GWHGAORA001135
- GWHGAORA025546
- GWHGAORA061055
- GWHGAORA037347
